EMBL GEMs Kroppenstedtia eburnea DSM 45196: genome-scale metabolic model of Kroppenstedtia eburnea DSM 45196
Built automatically with CarveMe from the RefSeq genome (Machado et al. 2018, PMID 30192979).

The model has 1571 reactions, 1131 metabolites and 758 genes. Metabolites by compartment: cytosol 775, periplasm 178, extracellular space 178.
The model file names no subsystems; reactions are grouped by the subsystem or pathway that their identifiers have in BiGG, VMH, KEGG or MetaCyc, so a group may be only a fragment of its pathway.

Subsystems (reactions, genes):
- Exchange and demand reactions: 177, 0
- Transport, Inner Membrane: 123, 45
- Cell Envelope Biosynthesis: 116, 39
- Glycerophospholipid metabolism: 114, 17
- Cofactor and Prosthetic Group Biosynthesis: 99, 96
- Nucleotide Salvage Pathway: 93, 41
- Alternate Carbon Metabolism: 91, 76
- Transport: 86, 96
- Transport, Outer Membrane Porin: 77, 1
- Membrane Lipid Metabolism: 42, 28
- Transport, extracellular: 39, 20
- Arginine and proline metabolism: 27, 32
- Inorganic Ion Transport and Metabolism: 25, 11
- Reactions with no subsystem: 24, 17
- Tyrosine, Tryptophan, and Phenylalanine Metabolism: 23, 20
- Amino acids and related molecules: 21, 17
- Purine and Pyrimidine Biosynthesis: 20, 20
- Valine, leucine, and isoleucine metabolism: 19, 15
- Methionine Metabolism: 19, 13
- Glycolysis / Gluconeogenesis: 19, 21
- Murein Recycling: 14, 8
- Threonine and Lysine Metabolism: 14, 19
- Murein Biosynthesis: 11, 8
- Citric Acid Cycle: 11, 19
- Cysteine Metabolism: 11, 14
- Glycine and Serine Metabolism: 10, 10
- Carbohydrates and related molecules: 10, 12
- Transport, Outer Membrane: 9, 1
- Folate Metabolism: 9, 11
- Histidine metabolism: 9, 8
- Oxidative Phosphorylation: 9, 13
- Nitrogen metabolism: 8, 3
- Pentose phosphate pathway: 8, 10
- Nucleotides and nucleic acids: 7, 7
- Valine, leucine and isoleucine degradation: 7, 9
- 4 hydroxyphenylacetate catabolism: 6, 3
- Aromatic Compounds Degradation, B Ketoadipate pathway: 6, 1
- Lipids: 6, 6
- Pyruvate metabolism: 6, 6
- Alanine and Aspartate Metabolism: 6, 8
- Lysine metabolism: 6, 4
- Anaplerotic Reactions: 6, 7
- Amino Acid Metabolism: 5, 4
- Pyrimidine metabolism: 5, 4
- Coenzymes and prosthetic groups: 4, 4
- Methylglyoxal Metabolism: 4, 6
- Fatty acid activation: 4, 6
- Glutamate metabolism: 4, 4
- NAD Metabolism: 4, 3
- Fatty Acid Degradation: 3, 9
- Lysine biosynthesis: 3, 2
- Sulfur metabolism: 3, 2
- Folate biosynthesis: 3, 2
- Fructose and mannose metabolism: 3, 4
- Galactose metabolism: 3, 1
- Glyoxylate and dicarboxylate metabolism: 3, 8
- Glycine, serine, alanine, and threonine metabolism: 3, 2
- Central Metabolism: 3, 5
- TCA cycle: 3, 4
- Tyrosine metabolism: 2, 1
- Propanoate metabolism: 2, 4
- Nucleotide Metabolism: 2, 2
- Nucleotides: 2, 3
- Glycine, serine and threonine metabolism: 2, 3
- Alternate Carbon and Nitrogen source, Amines and Polyamines Metabolism: 2, 1
- Butanoate metabolism: 2, 2
- Aromatic Compound degradation: 2, 2
- Riboflavin metabolism: 2, 2
- Energy Metabolism: 2, 1
- Respiratory chain: 2, 0
- Glyoxylate Metabolism: 2, 2
- Membrane bioenergetics: 2, 1
- Biomass and maintenance functions: 2, 4
- Gluconeogenesis: 2, 0
- Ubiquinone and other terpenoid-quinone biosynthesis: 1, 1
- Benzoate degradation: 1, 2
- Urea cycle and metabolism of amino groups: 1, 1
- Vitamins & Cofactor Biosynthesis: 1, 1
- Alternate Carbon, Butanediol Metabolism: 1, 3
- Pyruvate Met: 1, 1
- Purine metabolism (De novo): 1, 2
- Stickland Reaction: 1, 1
- Redox Metabolism: 1, 2
- Tryptophan metabolism: 1, 1
- Other Amino Acid Metabolism: 1, 1
- UTP/CTP de novo Synthesis: 1, 1
- Methane metabolism: 1, 2
- Starch and sucrose metabolism: 1, 0
- One carbon pool by folate: 1, 1
- Glycerolipid metabolism: 1, 4
- Calvin cycle/Pentose phosphate pathway: 1, 1
- Glutathione metabolism: 1, 2
- Terpenoid backbone biosynthesis: 1, 1
- Citrate cycle (TCA cycle): 1, 1
- Inositol phosphate metabolism: 1, 0
- 1 2 Propanediol Catabolism: 1, 0
- Nicotinate and nicotinamide metabolism: 1, 1
- Purine metabolism: 1, 1
- Other: 1, 0
- Fatty Acid Metabolism: 1, 0
- Vitamins and Cofactor Biosynthesis: 1, 1
- Putative Transporters: 1, 1
- Vitamin B6 metabolism: 1, 1
- Raffinose Metabolism: 1, 1
- Pentose and glucuronate interconversions: 1, 1
- Secondary transporters: 1, 0
- Alanine, aspartate and glutamate metabolism: 1, 1
- Oxidoreduction of electron transfer metabolites: 1, 1
- SUCC transport: 1, 1
- Cofactor and Prosthetic Group Metabolism: 1, 3
- Thiamine metabolism: 1, 1
- Aminosugar metabolism: 1, 2

Biomass reaction Biomass reaction: 0.000215957 10-Formyltetrahydrofolate + 0.497466 L-Alanine + 0.000215957 S-Adenosyl-L-methionine + 0.286451 L-Arginine + 0.233442 L-Asparagine + 0.233442 L-Aspartate + 52.4155 ATP + 0.00504062 Calcium + 0.00504062 Chloride + 0.000557809 Coenzyme A + 9.68419e-05 Co2+ + 0.129292 CTP + 0.000686609 Cu2+ + 0.0886878 L-Cysteine + 0.0253397 DATP + 0.0261638 DCTP + 0.0261638 DGTP + 0.0253397 DTTP + 0.000215957 Flavin adenine dinucleotide oxidized + 0.00650293 Fe2+ + 0.00756142 Fe3+ + 0.254849 L-Glutamine + 0.254849 L-Glutamate + 0.59329 Glycine + 0.208303 GTP + 47.0666 H2O + 0.0917461 L-Histidine + 0.281354 L-Isoleucine + 0.189029 Potassium + 0.436303 L-Leucine + 0.332324 L-Lysine + 0.148832 L-Methionine + 0.00840103 Magnesium + 0.000215957 5,10-Methylenetetrahydrofolate + 0.000669178 Mn2+ + 9.68419e-05 Menaquinol 8 + 0.00177318 Nicotinamide adenine dinucleotide + 0.000432883 Nicotinamide adenine dinucleotide phosphate + 0.179414 L-Phenylalanine + 0.214074 L-Proline + 0.000215957 Pyridoxal 5'-phosphate + 0.000215957 Riboflavin + 0.208977 L-Serine + 0.004201 Sulfate + 0.000215957 5,6,7,8-Tetrahydrofolate + 0.000215957 Thiamine diphosphate + 0.245675 L-Threonine + 0.0550478 L-Tryptophan + 0.133541 L-Tyrosine + 0.0968419 Undecaprenyl-diphospho-N-acetylmuramoyl-(N-acetylglucosamine)-L-ala-D-glu-meso-2,6-diaminopimeloyl-D-ala-D-ala + 0.139553 UTP + 0.409798 L-Valine + 0.000330231 Zinc => 52.2462 ADP + 52.2462 H+ + 52.242 Phosphate + 0.749462 Diphosphate